Organism: Aquifex aeolicus VF5, genome GCF_000008625.1 (Aquificota); 3 of 4 orthologous groups of one pathway present.

- ProB, Glutamate 5-kinase (COG0263; EC 2.7.2.11): AQ_RS04430 (WP_010880711.1, 356 aa)
- ProA, Gamma-glutamyl phosphate reductase (COG0014; EC 1.2.1.41): AQ_RS04195 (WP_208002273.1, 435 aa)
- ProC, Pyrroline-5-carboxylate reductase (COG0345; EC 1.5.1.2): AQ_RS00685 (WP_164930569.1, 258 aa)
Not found in this genome: OCDMu (COG2423)

Pathway or system: Proline biosynthesis.
